Organism: Mus musculus (translated from human by orthology)
Evidence: text mining, prediction, high-throughput screens or automatic expansion of pathway diagrams; not curated as such by hand

Text-mined or predicted regulation:
1. Transcription factors without a cited paper, each regulates transcription of [this gene product]: Atf3, Atf7, Bach1, Cdx2, Creb1, Fosl2, Gm28047, Nfe2l2, Nr1h2, Sp1, Zc3h8, Zfp384 [ReMap, DoRothEA confidence D]; Cebpa, Ctcf, Egr1, Esr1, Fos, Gata2, Gata3, Mitf, Prdm14, Sox2, Stat1, Tfap2c, Znf263 [PAZAR, DoRothEA confidence D]; Esrra, Klf5 [ARACNe-GTEx, ReMap, DoRothEA confidence C]; Foxa1, Hnf4a [ARACNe-GTEx, PAZAR, DoRothEA confidence D]; Zeb1 [ENCODE-proximal]

Target: Baiap2l1
Identifier: Q9DBJ3
Protein name: BAR/IMD domain-containing adapter protein 2-like 1